# Carbon fixation in photosynthetic organisms - Agrobacterium tumefaciens H13-3
KEGG pathway agr00710
Organism: Agrobacterium tumefaciens H13-3 (Prokaryotes > Bacteria > Alphaproteobacteria > Agrobacterium)
Derived from the reference map by orthology, which does not show that the pathway is active here.
Class: Metabolism > Energy metabolism

CAM (Crassulacean acid metabolism), light (module M00169, complete in this genome)
Step 1: (S)-Malate <=> Pyruvate + CO2. (S)-Malate + NADP+ <=> Pyruvate + CO2 + NADPH + H+ (R00216, EC 1.1.1.40). Catalysed by malate dehydrogenase (oxaloacetate-decarboxylating)(NADP+): maeB (AGROH133_06515), AGROH133_11300.
Step 2: Pyruvate => Phosphoenolpyruvate. ATP + Pyruvate + Orthophosphate <=> AMP + Phosphoenolpyruvate + Diphosphate (R00206, EC 2.7.9.1). Catalysed by pyruvate, orthophosphate dikinase: ppdK (AGROH133_04481).

Reductive pentose phosphate cycle (Calvin cycle) (module M00165, partly present)
Step 1: CO2 + D-Ribulose 1,5-bisphosphate => 3-Phospho-D-glycerate. Reaction R00024. No gene is listed for this step.
Step 2: 3-Phospho-D-glycerate => 3-Phospho-D-glyceroyl phosphate. ATP + 3-Phospho-D-glycerate <=> ADP + 3-Phospho-D-glyceroyl phosphate (R01512, EC 2.7.2.3). Catalysed by phosphoglycerate kinase: AGROH133_12069.
Step 3: 3-Phospho-D-glyceroyl phosphate => D-Glyceraldehyde 3-phosphate. D-Glyceraldehyde 3-phosphate + Orthophosphate + NAD+ <=> 3-Phospho-D-glyceroyl phosphate + NADH + H+ (R01061, EC 1.2.1.12). Catalysed by glyceraldehyde 3-phosphate dehydrogenase (phosphorylating): AGROH133_12052.
Step 4: D-Glyceraldehyde 3-phosphate <=> Glycerone phosphate (R01015, EC 5.3.1.1). Catalysed by triosephosphate isomerase (TIM): tpiA (AGROH133_06445).
Step 5: D-Glyceraldehyde 3-phosphate + Glycerone phosphate => D-Fructose 1,6-bisphosphate. D-Fructose 1,6-bisphosphate <=> Glycerone phosphate + D-Glyceraldehyde 3-phosphate (R01068, EC 4.1.2.13). Catalysed by fructose-bisphosphate aldolase, class I: AGROH133_12070, AGROH133_14346.
Step 6: D-Fructose 1,6-bisphosphate => D-Fructose 6-phosphate. Reaction R00762. No gene is listed for this step.
Step 7: D-Fructose 6-phosphate + D-Glyceraldehyde 3-phosphate <=> D-Erythrose 4-phosphate + D-Xylulose 5-phosphate (R01067, EC 2.2.1.1). Catalysed by transketolase: AGROH133_09918, AGROH133_09919, AGROH133_12051, AGROH133_14222, AGROH133_14223, AGROH133_15069, AGROH133_15070.
Step 8: D-Erythrose 4-phosphate + Glycerone phosphate => Sedoheptulose 1,7-bisphosphate. Sedoheptulose 1,7-bisphosphate <=> Glycerone phosphate + D-Erythrose 4-phosphate (R01829, EC 4.1.2.13). Catalysed by fructose-bisphosphate aldolase, class I: AGROH133_12070, AGROH133_14346.
Step 9: From the product of step 7: D-Erythrose 4-phosphate + D-Fructose 6-phosphate => Sedoheptulose 7-phosphate + D-Glyceraldehyde 3-phosphate. Sedoheptulose 7-phosphate + D-Glyceraldehyde 3-phosphate <=> D-Erythrose 4-phosphate + D-Fructose 6-phosphate (R08575, EC 2.2.1.2). Catalysed by transaldolase: AGROH133_13695.
Step 10: From the product of step 8: Sedoheptulose 1,7-bisphosphate => Sedoheptulose 7-phosphate. Reaction R01845. No gene is listed for this step.
Step 11: Sedoheptulose 7-phosphate + D-Glyceraldehyde 3-phosphate <=> D-Ribose 5-phosphate + D-Xylulose 5-phosphate (R01641, EC 2.2.1.1). Catalysed by transketolase: AGROH133_09918, AGROH133_09919, AGROH133_12051, AGROH133_14222, AGROH133_14223, AGROH133_15069, AGROH133_15070.
Step 12: D-Ribose 5-phosphate <=> D-Ribulose 5-phosphate (R01056, EC 5.3.1.6). Catalysed by ribose 5-phosphate isomerase A: rpiA (AGROH133_06433).
Step 13: From the product of step 11: D-Xylulose 5-phosphate => D-Ribulose 5-phosphate. D-Ribulose 5-phosphate <=> D-Xylulose 5-phosphate (R01529, EC 5.1.3.1). Catalysed by ribulose-phosphate 3-epimerase: rpe (AGROH133_06929).
Step 14: D-Ribulose 5-phosphate => D-Ribulose 1,5-bisphosphate. Reaction R01523. No gene is listed for this step.

Further reactions
Oxaloacetate => (S)-Malate. (S)-Malate + NAD+ <=> Oxaloacetate + NADH + H+ (R00342, EC 1.1.1.37). Catalysed by malate dehydrogenase: mdh (AGROH133_08855).
Oxaloacetate => Phosphoenolpyruvate. ATP + Oxaloacetate <=> ADP + Phosphoenolpyruvate + CO2 (R00341, EC 4.1.1.49). Catalysed by phosphoenolpyruvate carboxykinase (ATP): pckA (AGROH133_02844).

Modules complete in this genome
CAM (Crassulacean acid metabolism), light (M00169)
